TRNA-queuosine biosynthesis in Sphingomonas sinipercae

Class: tRNA modification. Proteins placed by automatic annotation (unreviewed entries).

Member: preQ1 synthase (EC 1.7.1.13). Genes: queF (G7078_10245, A0A6G7ZQ73)
  7-aminomethyl-7-carbaguanine + 2 NADP(+) = 7-cyano-7-carbaguanine + 2 NADPH + 3 H(+) [RHEA:13409]
Member: tRNA-guanosine(34) preQ1 transglycosylase (EC 2.4.2.29). Genes: tgt (G7078_08980, A0A6G7ZPJ2)
  7-aminomethyl-7-carbaguanine + guanosine(34) in tRNA = 7-aminomethyl-7-carbaguanosine(34) in tRNA + guanine [RHEA:24104]
Member: S-adenosylmethionine:tRNA ribosyltransferase-isomerase (EC 2.4.99.17). Genes: queA (G7078_08995, A0A6G7ZPI7)
  7-aminomethyl-7-carbaguanosine(34) in tRNA + S-adenosyl-L-methionine = epoxyqueuosine(34) in tRNA + adenine + L-methionine + 2 H(+) [RHEA:32155]
Member: epoxyqueuosine reductase (EC 1.17.99.6). Genes: queG (G7078_03040, A0A6G7ZLR1)
  epoxyqueuosine(34) in tRNA + AH2 = queuosine(34) in tRNA + A + H2O [RHEA:32159]
